Pathway: Styrene degradation - Citromicrobium sp. JL477
KEGG pathway cij00643
Organism: Citromicrobium sp. JL477 (Prokaryotes > Bacteria > Alphaproteobacteria > Citromicrobium)
Projected from a reference pathway through KEGG orthologs, so not all of it need apply to this organism.
Only part of this genome's gene assignments is listed here.
Class: Metabolism > Xenobiotics biodegradation and metabolism

## Reactions
4-Maleylacetoacetate <=> 4-Fumarylacetoacetate (R03181, EC 5.2.1.2). Catalysed by maleylacetoacetate isomerase: WG74_15520.
4-Fumarylacetoacetate => Fumarate + Acetoacetate. Acetoacetate + Fumarate <=> 4-Fumarylacetoacetate + H2O (R01364, EC 3.7.1.2). Catalysed by fumarylacetoacetate (FAA) hydrolase: WG74_15525.
Acrylamide => Acrylic acid. Acrylic acid + Ammonia <=> Acrylamide + H2O (R05551, EC 3.5.1.4). Catalysed by amidase: WG74_07030.
2-Phenylacetamide => Phenylacetic acid. 2-Phenylacetamide + H2O <=> Phenylacetic acid + Ammonia (R02540, EC 3.5.1.4). Catalysed by amidase: WG74_07030.
